Organism: Aquilegia coerulea
Source: PlantRegMap
Method: promoter scan with the factor's binding motif, no further support

Genes with the motif in their promoter (510):
Aqcoe2G234500 Aqcoe1G231800 Aqcoe5G030400 Aqcoe1G078800 Aqcoe6G222100 Aqcoe1G203400 Aqcoe1G184200 Aqcoe1G384200 Aqcoe4G028800 Aqcoe6G210300 Aqcoe5G019200 Aqcoe1G051200 Aqcoe2G181400 Aqcoe2G015900 Aqcoe2G330100 Aqcoe2G133800 Aqcoe3G277500 Aqcoe5G474600 Aqcoe5G325300 Aqcoe3G136600 Aqcoe1G439700 Aqcoe2G048300 Aqcoe6G238700 Aqcoe3G223000 Aqcoe3G175100
Aqcoe3G085600 Aqcoe2G123700 Aqcoe3G188200 Aqcoe2G009900 Aqcoe7G091100 Aqcoe5G048600 Aqcoe5G088900 Aqcoe3G182100 Aqcoe4G284100 Aqcoe5G001300 Aqcoe1G027400 Aqcoe7G014700 Aqcoe1G292100 Aqcoe2G149800 Aqcoe7G356500 Aqcoe6G017200 Aqcoe7G202800 Aqcoe4G113900 Aqcoe7G291900 Aqcoe7G409500 Aqcoe1G150700 Aqcoe4G244600 Aqcoe3G313800 Aqcoe2G395500 Aqcoe5G277600
Aqcoe2G068500 Aqcoe6G177200 Aqcoe4G023600 Aqcoe6G003300 Aqcoe1G195200 Aqcoe1G171600 Aqcoe7G091800 Aqcoe5G217500 Aqcoe3G278800 Aqcoe5G344600 Aqcoe3G161500 Aqcoe3G121200 Aqcoe1G400400 Aqcoe5G133800 Aqcoe5G388900 Aqcoe5G317300 Aqcoe4G053900 Aqcoe6G017900 Aqcoe2G301000 Aqcoe3G319400 Aqcoe4G065700 Aqcoe6G037800 Aqcoe7G339400 Aqcoe5G013000 Aqcoe1G056500
Aqcoe3G265900 Aqcoe4G019900 Aqcoe2G214900 Aqcoe3G139900 Aqcoe5G439400 Aqcoe1G477700 Aqcoe7G238600 Aqcoe1G078300 Aqcoe5G133700 Aqcoe1G393900 Aqcoe4G007100 Aqcoe2G319800 Aqcoe4G237600 Aqcoe6G187300 Aqcoe1G255400 Aqcoe3G126200 Aqcoe4G045600 Aqcoe3G211700 Aqcoe5G074100 Aqcoe4G298100 Aqcoe5G073000 Aqcoe4G310300 Aqcoe3G242600 Aqcoe4G081300 Aqcoe1G472800
Aqcoe1G221300 Aqcoe2G432200 Aqcoe5G256300 Aqcoe5G273400 Aqcoe6G187500 Aqcoe7G190400 Aqcoe6G059400 Aqcoe1G503100 Aqcoe2G368500 Aqcoe5G046200 Aqcoe5G337800 Aqcoe7G278000 Aqcoe2G011500 Aqcoe5G279300 Aqcoe3G386000 Aqcoe3G275300 Aqcoe7G263700 Aqcoe1G003500 Aqcoe7G251300 Aqcoe7G443400 Aqcoe3G180100 Aqcoe2G034900 Aqcoe7G213100 Aqcoe5G109300 Aqcoe5G159200
Aqcoe5G401400 Aqcoe3G335200 Aqcoe5G212600 Aqcoe4G087200 Aqcoe4G264500 Aqcoe3G418600 Aqcoe2G091100 Aqcoe0873s0001 Aqcoe2G138600 Aqcoe1G228300 Aqcoe4G163700 Aqcoe1G454000 Aqcoe4G100500 Aqcoe1G061100 Aqcoe5G192000 Aqcoe6G160300 Aqcoe3G208200 Aqcoe5G392900 Aqcoe4G275100 Aqcoe3G207700 Aqcoe7G031900 Aqcoe5G342500 Aqcoe6G327100 Aqcoe0370s0001 Aqcoe1G160400
Aqcoe6G092500 Aqcoe1G407800 Aqcoe7G249200 Aqcoe7G394700 Aqcoe6G205100 Aqcoe7G090600 Aqcoe4G093200 Aqcoe2G232900 Aqcoe5G457100 Aqcoe7G382500 Aqcoe5G038700 Aqcoe4G276700 Aqcoe5G013600 Aqcoe3G309000 Aqcoe2G337600 Aqcoe4G269200 Aqcoe5G401200 Aqcoe3G405900 Aqcoe3G049800 Aqcoe1G216000 Aqcoe5G289500 Aqcoe6G308600 Aqcoe1G421300 Aqcoe3G280300 Aqcoe2G099800
Aqcoe7G210100 Aqcoe2G253700 Aqcoe2G436400 Aqcoe7G250900 Aqcoe4G019700 Aqcoe4G220400 Aqcoe7G362900 Aqcoe6G188200 Aqcoe3G376400 Aqcoe2G177600 Aqcoe1G136900 Aqcoe7G301800 Aqcoe7G281300 Aqcoe3G356800 Aqcoe1G318500 Aqcoe5G060800 Aqcoe3G383200 Aqcoe0009s0003 Aqcoe3G295300 Aqcoe2G012100 Aqcoe4G286400 Aqcoe1G141800 Aqcoe6G128300 Aqcoe2G109900 Aqcoe4G215300
Aqcoe7G174100 Aqcoe4G252100 Aqcoe3G213900 Aqcoe1G135300 Aqcoe4G090800 Aqcoe2G106400 Aqcoe7G369800 Aqcoe1G449000 Aqcoe7G325800 Aqcoe1G260600 Aqcoe2G422800 Aqcoe5G190000 Aqcoe3G051700 Aqcoe1G287700 Aqcoe4G051100 Aqcoe7G340300 Aqcoe5G304600 Aqcoe1G455100 Aqcoe4G222000 Aqcoe3G020300 Aqcoe1427s0001 Aqcoe3G383700 Aqcoe3G321300 Aqcoe4G200300 Aqcoe7G020400
Aqcoe1G242200 Aqcoe6G045500 Aqcoe7G318700 Aqcoe7G282100 Aqcoe2G058400 Aqcoe1G300500 Aqcoe3G376300 Aqcoe5G010500 Aqcoe5G174400 Aqcoe7G245700 Aqcoe3G338900 Aqcoe2G047800 Aqcoe5G004000 Aqcoe3G102900 Aqcoe7G181200 Aqcoe1G110200 Aqcoe1G243200 Aqcoe5G261800 Aqcoe1G434300 Aqcoe1G156000 Aqcoe7G206900 Aqcoe7G130600 Aqcoe6G205700 Aqcoe3G093200 Aqcoe7G249700
Aqcoe1G472600 Aqcoe5G406400 Aqcoe4G271000 Aqcoe6G121300 Aqcoe3G253700 Aqcoe1G422600 Aqcoe1G184700 Aqcoe4G137200 Aqcoe3G294900 Aqcoe4G115800 Aqcoe3G442900 Aqcoe1G045300 Aqcoe3G418500 Aqcoe5G386000 Aqcoe3G212400 Aqcoe5G107600 Aqcoe7G397300 Aqcoe7G086800 Aqcoe1G168400 Aqcoe5G023400 Aqcoe3G231000 Aqcoe5G137900 Aqcoe4G261600 Aqcoe7G301700 Aqcoe7G088700
Aqcoe1G065500 Aqcoe3G420100 Aqcoe4G095400 Aqcoe2G047900 Aqcoe3G281500 Aqcoe6G188300 Aqcoe2G286700 Aqcoe3G368100 Aqcoe2G257500 Aqcoe2G395700 Aqcoe2G181500 Aqcoe1G358900 Aqcoe7G398500 Aqcoe4G001200 Aqcoe7G431800 Aqcoe6G240800 Aqcoe2G086900 Aqcoe3G371500 Aqcoe0016s0005 Aqcoe2G173700 Aqcoe3G017400 Aqcoe2G214700 Aqcoe7G442900 Aqcoe4G090900 Aqcoe1G354600
Aqcoe3G080900 Aqcoe0573s0001 Aqcoe7G274100 Aqcoe4G269400 Aqcoe5G033400 Aqcoe5G159700 Aqcoe6G280200 Aqcoe3G178900 Aqcoe5G331200 Aqcoe7G264100 Aqcoe1G418700 Aqcoe3G073100 Aqcoe1G472300 Aqcoe2G043300 Aqcoe3G012700 Aqcoe4G090500 Aqcoe4G069000 Aqcoe3G425400 Aqcoe1G071800 Aqcoe3G112400 Aqcoe4G024400 Aqcoe1G158200 Aqcoe6G118800 Aqcoe7G286700 Aqcoe1G305000
Aqcoe1G358000 Aqcoe5G346200 Aqcoe5G334800 Aqcoe4G210300 Aqcoe1G325900 Aqcoe7G241500 Aqcoe4G029100 Aqcoe2G139000 Aqcoe1G062000 Aqcoe7G393100 Aqcoe7G091200 Aqcoe5G388000 Aqcoe6G035000 Aqcoe1G053200 Aqcoe7G421500 Aqcoe5G038500 Aqcoe2G245500 Aqcoe2G123500 Aqcoe5G035600 Aqcoe1G008800 Aqcoe5G275500 Aqcoe2G426300 Aqcoe3G078700 Aqcoe2G244500 Aqcoe1G383300
Aqcoe3G228600 Aqcoe1G429900 Aqcoe7G385100 Aqcoe2G177400 Aqcoe6G317400 Aqcoe5G201400 Aqcoe2G043400 Aqcoe4G135300 Aqcoe3G046200 Aqcoe1G081600 Aqcoe5G387800 Aqcoe4G170900 Aqcoe7G398300 Aqcoe4G007300 Aqcoe3G267900 Aqcoe7G397900 Aqcoe6G092600 Aqcoe2G159600 Aqcoe5G148100 Aqcoe2G110300 Aqcoe6G131600 Aqcoe2G096200 Aqcoe0112s0001 Aqcoe2G146700 Aqcoe6G167100
Aqcoe5G348300 Aqcoe7G026800 Aqcoe2G058500 Aqcoe5G201500 Aqcoe7G035200 Aqcoe7G081700 Aqcoe1G102300 Aqcoe3G061800 Aqcoe2G020000 Aqcoe7G100600 Aqcoe7G067100 Aqcoe2G395900 Aqcoe2G274800 Aqcoe3G443000 Aqcoe7G435300 Aqcoe3G101300 Aqcoe7G133800 Aqcoe5G267000 Aqcoe1G375400 Aqcoe7G371800 Aqcoe6G299600 Aqcoe5G018600 Aqcoe7G256700 Aqcoe7G249000 Aqcoe6G123700
Aqcoe1G259800 Aqcoe3G353500 Aqcoe2G179700 Aqcoe2G244900 Aqcoe4G240400 Aqcoe2G023900 Aqcoe5G104400 Aqcoe2G281700 Aqcoe2G024000 Aqcoe1G397000 Aqcoe6G127900 Aqcoe5G348800 Aqcoe3G410000 Aqcoe3G399600 Aqcoe5G459600 Aqcoe7G137600 Aqcoe4G181900 Aqcoe3G350600 Aqcoe2G142700 Aqcoe1G214800 Aqcoe3G361000 Aqcoe5G243400 Aqcoe5G017000 Aqcoe4G117600 Aqcoe1G201300
Aqcoe2G149100 Aqcoe5G051800 Aqcoe4G016700 Aqcoe3G234500 Aqcoe5G421800 Aqcoe4G224500 Aqcoe7G021800 Aqcoe7G147900 Aqcoe3G206200 Aqcoe1G199600 Aqcoe5G224100 Aqcoe4G040900 Aqcoe4G283700 Aqcoe3G272000 Aqcoe2G318000 Aqcoe1G391300 Aqcoe1G139500 Aqcoe3G350500 Aqcoe7G419800 Aqcoe3G146300 Aqcoe6G188400 Aqcoe2G273000 Aqcoe3G335000 Aqcoe3G055300 Aqcoe4G269300
Aqcoe4G041900 Aqcoe5G317500 Aqcoe2G415000 Aqcoe2G208900 Aqcoe1G111600 Aqcoe7G201100 Aqcoe5G155800 Aqcoe7G129900 Aqcoe7G345400 Aqcoe3G172700 Aqcoe3G016400 Aqcoe1G313300 Aqcoe2G391500 Aqcoe6G134200 Aqcoe1G053300 Aqcoe5G072300 Aqcoe3G275900 Aqcoe6G118700 Aqcoe1G163600 Aqcoe1G177200 Aqcoe4G186100 Aqcoe5G210200 Aqcoe1G432600 Aqcoe2G217200 Aqcoe6G060400
Aqcoe2G275700 Aqcoe1G104900 Aqcoe1G475500 Aqcoe0018s0010 Aqcoe7G162000 Aqcoe7G325900 Aqcoe2G334400 Aqcoe7G417400 Aqcoe6G297100 Aqcoe7G379000 Aqcoe2G309200 Aqcoe2G154500 Aqcoe5G160500 Aqcoe2G050500 Aqcoe3G211800 Aqcoe4G162300 Aqcoe5G171300 Aqcoe5G382500 Aqcoe4G188800 Aqcoe7G023100 Aqcoe3G122000 Aqcoe7G388700 Aqcoe5G258400 Aqcoe1G297000 Aqcoe7G086900
Aqcoe4G110800 Aqcoe6G114100 Aqcoe1G404800 Aqcoe2G179900 Aqcoe5G403700 Aqcoe6G306400 Aqcoe2G059700 Aqcoe2G174000 Aqcoe4G154000 Aqcoe3G443100

Regulon: Aqcoe2G350600 targets
